# Cellular respiration > tricarboxylic acid cycle > succinyl-CoA ligase heterodimer

Organism: Brassica oleracea
Source: MapMan bin assignment (PLAZA 5.0)

Cellular respiration > tricarboxylic acid cycle > succinyl-CoA ligase heterodimer > subunit alpha (4):
- BolC2t06309H
- BolC9t59610H
- BolC3t12954H
- BolC7t44954H

Cellular respiration > tricarboxylic acid cycle > succinyl-CoA ligase heterodimer > subunit beta (2):
- BolC7t40509H
- BolC9t54570H

Identifier: 2.3.5
Parent bin: Cellular respiration > tricarboxylic acid cycle
Child terms with annotated genes: Cellular respiration > tricarboxylic acid cycle > succinyl-CoA ligase heterodimer > subunit alpha (4); Cellular respiration > tricarboxylic acid cycle > succinyl-CoA ligase heterodimer > subunit beta (2)
